Pathway: Glutathione metabolism - Thermococcus radiotolerans
KEGG pathway trl00480
Organism: Thermococcus radiotolerans (Prokaryotes > Archaea > Methanobacteriota > Thermococcus)
The steps and any description are KEGG's general ones. This genome's genes are matched to them by orthology.
Class: Metabolism > Metabolism of other amino acids

[Reactions]
- 5-Oxoproline => L-Glutamate. ATP + 5-Oxoproline + 2 H2O <=> ADP + Orthophosphate + L-Glutamate (R00251, EC 3.5.2.9). Catalysed by 5-oxoprolinase (ATP-hydrolysing) subunit A: A3L10_00615.
- Putrescine => Spermidine. S-Adenosylmethioninamine + Putrescine <=> 5'-Methylthioadenosine + Spermidine (R01920, EC 2.5.1.16). Catalysed by spermidine synthase: A3L10_06545.
- Cadaverine => Aminopropylcadaverine. S-Adenosylmethioninamine + Cadaverine <=> 5'-Methylthioadenosine + Aminopropylcadaverine (R08359, EC 2.5.1.16). Catalysed by spermidine synthase: A3L10_06545.

[Compounds on the reference map, across all species]
NADPH; NADP+; Acetyl-CoA; L-Glutamate; Glycine; Glutathione; Ascorbate; L-Ornithine; L-Cysteine; Glutathione disulfide; Putrescine; L-Amino acid; Spermidine; gamma-L-Glutamyl-L-cysteine; Spermine; RX; Cys-Gly; Cadaverine; 5-Oxoproline; Trypanothione; R-S-Glutathione; Trypanothione disulfide; Bis-gamma-glutamylcystine; (5-L-Glutamyl)-L-amino acid; Dehydroascorbate; S-Substituted L-cysteine; S-Substituted N-acetyl-L-cysteine; R-S-Cysteinylglycine; Glutathionylspermidine; Glutathionylspermine; Bis(glutathionyl)spermine; Bis(glutathionyl)spermine disulfide; Aminopropylcadaverine; Glutathionylaminopropylcadaverine; Homotrypanothione; Homotrypanothione disulfide; Tryparedoxin; Tryparedoxin disulfide

[Related pathways]
- Arginine biosynthesis; Alanine, aspartate and glutamate metabolism; Cysteine and methionine metabolism; Cyanoamino acid metabolism
